Protein translocation > mitochondrion > outer mitochondrion membrane TOM translocation system
Zostera marina, MapMan bin assignment (PLAZA 5.0)

Identifier: 23.2.1
Parent bin: Protein translocation > mitochondrion
Child terms with annotated genes: Protein translocation > mitochondrion > outer mitochondrion membrane TOM translocation system > component Tom5 (1); Protein translocation > mitochondrion > outer mitochondrion membrane TOM translocation system > component Tom6 (1); Protein translocation > mitochondrion > outer mitochondrion membrane TOM translocation system > component Tom7 (2); Protein translocation > mitochondrion > outer mitochondrion membrane TOM translocation system > component Tom22 (1); Protein translocation > mitochondrion > outer mitochondrion membrane TOM translocation system > component Tom20 (2); Protein translocation > mitochondrion > outer mitochondrion membrane TOM translocation system > component Tom40 (1); Protein translocation > mitochondrion > outer mitochondrion membrane TOM translocation system > component OM64 (1)

Protein translocation > mitochondrion > outer mitochondrion membrane TOM translocation system > component Tom5 (1):
- Zosma06g20540

Protein translocation > mitochondrion > outer mitochondrion membrane TOM translocation system > component Tom6 (1):
- Zosma04g07380

Protein translocation > mitochondrion > outer mitochondrion membrane TOM translocation system > component Tom7 (2):
- Zosma03g19100
- Zosma01g00540

Protein translocation > mitochondrion > outer mitochondrion membrane TOM translocation system > component Tom22 (1):
- Zosma01g38300

Protein translocation > mitochondrion > outer mitochondrion membrane TOM translocation system > component Tom20 (2):
Zosma01g41530, Zosma02g04010

Protein translocation > mitochondrion > outer mitochondrion membrane TOM translocation system > component Tom40 (1):
Zosma03g30280

Protein translocation > mitochondrion > outer mitochondrion membrane TOM translocation system > component OM64 (1):
- Zosma06g04410
